Purine metabolism - Streptomyces huangiella
KEGG pathway shug00230
Organism: Streptomyces huangiella (Prokaryotes > Bacteria > Actinomycetota > Streptomyces)
The steps and any description are KEGG's general ones. This genome's genes are matched to them by orthology.
Only part of this genome's gene assignments is listed here.
Class: Metabolism > Nucleotide metabolism

De novo purine biosynthesis, PRPP + glutamine => IMP (module M00048, complete in this genome)
1) 5-Phospho-alpha-D-ribose 1-diphosphate + L-Glutamine => 5-Phosphoribosylamine. 5-Phosphoribosylamine + Diphosphate + L-Glutamate <=> L-Glutamine + 5-Phospho-alpha-D-ribose 1-diphosphate + H2O (R01072, EC 2.4.2.14). Catalysed by amidophosphoribosyltransferase: purF (ABVG11_17600).
2) 5-Phosphoribosylamine => 5'-Phosphoribosylglycinamide. Reaction R04144.
3) 5'-Phosphoribosylglycinamide => 5'-Phosphoribosyl-N-formylglycinamide. 10-Formyltetrahydrofolate + 5'-Phosphoribosylglycinamide <=> Tetrahydrofolate + 5'-Phosphoribosyl-N-formylglycinamide (R04325, EC 2.1.2.2). Catalysed by phosphoribosylglycinamide formyltransferase 1: purN (ABVG11_22025).
4) 5'-Phosphoribosyl-N-formylglycinamide => 2-(Formamido)-N1-(5'-phosphoribosyl)acetamidine. ATP + 5'-Phosphoribosyl-N-formylglycinamide + L-Glutamine + H2O <=> ADP + Orthophosphate + 2-(Formamido)-N1-(5'-phosphoribosyl)acetamidine + L-Glutamate (R04463, EC 6.3.5.3). Catalysed by phosphoribosylformylglycinamidine synthase subunit PurS: purS (ABVG11_17625); phosphoribosylformylglycinamidine synthase subunit PurQ / glutaminase: purQ (ABVG11_17620); phosphoribosylformylglycinamidine synthase subunit PurL: purL (ABVG11_17615).
5) 2-(Formamido)-N1-(5'-phosphoribosyl)acetamidine => Aminoimidazole ribotide. ATP + 2-(Formamido)-N1-(5'-phosphoribosyl)acetamidine <=> ADP + Orthophosphate + Aminoimidazole ribotide (R04208, EC 6.3.3.1). Catalysed by phosphoribosylformylglycinamidine cyclo-ligase: purM (ABVG11_17595).
6) Aminoimidazole ribotide => 5-Carboxyamino-1-(5-phospho-D-ribosyl)imidazole. ATP + Aminoimidazole ribotide + HCO3- <=> ADP + Orthophosphate + 5-Carboxyamino-1-(5-phospho-D-ribosyl)imidazole (R07404, EC 6.3.4.18). Catalysed by 5-(carboxyamino)imidazole ribonucleotide synthase: ABVG11_22915.
7) 5-Carboxyamino-1-(5-phospho-D-ribosyl)imidazole <=> 1-(5-Phospho-D-ribosyl)-5-amino-4-imidazolecarboxylate. Reaction R07405.
8) 1-(5-Phospho-D-ribosyl)-5-amino-4-imidazolecarboxylate <=> 1-(5'-Phosphoribosyl)-5-amino-4-(N-succinocarboxamide)-imidazole. Reaction R04591.
9) 1-(5'-Phosphoribosyl)-5-amino-4-(N-succinocarboxamide)-imidazole <=> 1-(5'-Phosphoribosyl)-5-amino-4-imidazolecarboxamide. 1-(5'-Phosphoribosyl)-5-amino-4-(N-succinocarboxamide)-imidazole <=> Fumarate + 1-(5'-Phosphoribosyl)-5-amino-4-imidazolecarboxamide (R04559, EC 4.3.2.2). Catalysed by adenylosuccinate lyase: purB (ABVG11_05235).
10) 1-(5'-Phosphoribosyl)-5-amino-4-imidazolecarboxamide => 1-(5'-Phosphoribosyl)-5-formamido-4-imidazolecarboxamide. 10-Formyltetrahydrofolate + 1-(5'-Phosphoribosyl)-5-amino-4-imidazolecarboxamide <=> Tetrahydrofolate + 1-(5'-Phosphoribosyl)-5-formamido-4-imidazolecarboxamide (R04560, EC 2.1.2.3). Catalysed by phosphoribosylaminoimidazolecarboxamide formyltransferase / IMP cyclohydrolase: purH (ABVG11_22030).
11) 1-(5'-Phosphoribosyl)-5-formamido-4-imidazolecarboxamide <=> IMP. IMP + H2O <=> 1-(5'-Phosphoribosyl)-5-formamido-4-imidazolecarboxamide (R01127, EC 3.5.4.10). Catalysed by phosphoribosylaminoimidazolecarboxamide formyltransferase / IMP cyclohydrolase: purH.

Purine degradation, xanthine => urea (module M00546, complete in this genome)
1) Xanthine => Urate. Reaction R02103 or R02107.
2) Urate => 5-Hydroxyisourate. Urate + Oxygen + H2O <=> 5-Hydroxyisourate + Hydrogen peroxide (R02106, EC 1.7.3.3). Catalysed by urate oxidase: pucL (ABVG11_09335).
3) 5-Hydroxyisourate => 5-Hydroxy-2-oxo-4-ureido-2,5-dihydro-1H-imidazole-5-carboxylate. 5-Hydroxyisourate + H2O <=> 5-Hydroxy-2-oxo-4-ureido-2,5-dihydro-1H-imidazole-5-carboxylate (R06601, EC 3.5.2.17). Catalysed by 5-hydroxyisourate hydrolase: uraH (ABVG11_09340).
4) 5-Hydroxy-2-oxo-4-ureido-2,5-dihydro-1H-imidazole-5-carboxylate => (S)-Allantoin. Reaction R06604.
5) (S)-Allantoin <=> Allantoate. (S)-Allantoin + H2O <=> Allantoate (R02425, EC 3.5.2.5). Catalysed by allantoinase: allB (ABVG11_09305).
6) Allantoate <=> Urea. Allantoate + H2O <=> (S)-Ureidoglycolate + Urea (R02422, EC 3.5.3.4). Catalysed by allantoicase: alc (ABVG11_09300).

Guanine ribonucleotide biosynthesis, IMP => GDP,GTP (module M00050, partly present)
1) IMP => Xanthosine 5'-phosphate. IMP + NAD+ + H2O <=> Xanthosine 5'-phosphate + NADH + H+ (R01130, EC 1.1.1.205). Catalysed by IMP dehydrogenase: guaB (ABVG11_15680).
2) Xanthosine 5'-phosphate => GMP. ATP + Xanthosine 5'-phosphate + Ammonia <=> AMP + Diphosphate + GMP (R01230, EC 6.3.5.2). Catalysed by GMP synthase (glutamine-hydrolysing): guaA (ABVG11_21800). Alternatively: ATP + Xanthosine 5'-phosphate + L-Glutamine + H2O <=> AMP + Diphosphate + GMP + L-Glutamate (R01231, EC 6.3.5.2). Catalysed by GMP synthase (glutamine-hydrolysing): guaA.
3) GMP <=> GDP. Reaction R00332.
4) GDP <=> GTP. Reaction R00330.

Further reactions
  N6-(1,2-Dicarboxyethyl)-AMP => AMP. N6-(1,2-Dicarboxyethyl)-AMP <=> Fumarate + AMP (R01083, EC 4.3.2.2). Catalysed by adenylosuccinate lyase: purB.
  Hypoxanthine => IMP. IMP + Diphosphate <=> Hypoxanthine + 5-Phospho-alpha-D-ribose 1-diphosphate (R01132, EC 2.4.2.8). Catalysed by hypoxanthine phosphoribosyltransferase: hpt (ABVG11_20445).
  Adenosine <=> AMP. ATP + Adenosine <=> ADP + AMP (R00185, EC 2.7.1.20). Catalysed by adenosine kinase: ABVG11_27405.
  Xanthine => Xanthosine 5'-phosphate. Xanthosine 5'-phosphate + Diphosphate <=> Xanthine + 5-Phospho-alpha-D-ribose 1-diphosphate (R02142, EC 2.4.2.8). Catalysed by hypoxanthine phosphoribosyltransferase: hpt.
  ADP => P1,P4-Bis(5'-adenosyl)tetraphosphate. ADP + ATP <=> Orthophosphate + P1,P4-Bis(5'-adenosyl)tetraphosphate (R00126, EC 2.7.7.53). Catalysed by ATP adenylyltransferase: ABVG11_07550.
  3',5'-Cyclic AMP => AMP. 3',5'-Cyclic AMP + H2O <=> AMP (R00191, EC 3.1.4.53). Catalysed by 3',5'-cyclic-AMP phosphodiesterase: ABVG11_02760.
  Guanine => GMP. GMP + Diphosphate <=> Guanine + 5-Phospho-alpha-D-ribose 1-diphosphate (R01229, EC 2.4.2.8). Catalysed by hypoxanthine phosphoribosyltransferase: hpt.
  dGTP => dGMP. dGTP + H2O <=> dGMP + Diphosphate (R01855, EC 3.6.1.-). Catalysed by XTP/dITP diphosphohydrolase: rdgB (ABVG11_23755).
  N6-Succino-2-amino-2'-deoxyadenylate => dZMP. N6-Succino-2-amino-2'-deoxyadenylate <=> dZMP + Fumarate (R12851, EC 4.3.2.2). Catalysed by adenylosuccinate lyase: purB.
  dGTP => Deoxyguanosine. dGTP + H2O <=> Deoxyguanosine + Triphosphate (R01856, EC 3.1.5.1). Catalysed by dGTPase: ABVG11_25815.
  ITP => IMP. ITP + H2O <=> IMP + Diphosphate (R00720, EC 3.6.1.66). Catalysed by XTP/dITP diphosphohydrolase: rdgB.
  XTP => Xanthosine 5'-phosphate. XTP + H2O <=> Xanthosine 5'-phosphate + Diphosphate (R02720, EC 3.6.1.66). Catalysed by XTP/dITP diphosphohydrolase: rdgB.
  dITP => 2'-Deoxyinosine 5'-phosphate. dITP + H2O <=> 2'-Deoxyinosine 5'-phosphate + Diphosphate (R03531, EC 3.6.1.66). Catalysed by XTP/dITP diphosphohydrolase: rdgB.
  Sulfate => Adenylyl sulfate. ATP + Sulfate <=> Diphosphate + Adenylyl sulfate (R00529, EC 2.7.7.4). Catalysed by sulfate adenylyltransferase subunit 1: ABVG11_09570; sulfate adenylyltransferase subunit 2: cysD (ABVG11_09565).
  Adenylyl sulfate => 3'-Phosphoadenylyl sulfate. ATP + Adenylyl sulfate <=> ADP + 3'-Phosphoadenylyl sulfate (R00509, EC 2.7.1.25). Catalysed by adenylylsulfate kinase: cysC (ABVG11_09560).
  Adenylyl sulfate => P1,P4-Bis(5'-adenosyl)tetraphosphate. Adenylyl sulfate + ATP <=> Sulfate + P1,P4-Bis(5'-adenosyl)tetraphosphate (R01618, EC 2.7.7.53). Catalysed by ATP adenylyltransferase: ABVG11_07550.

Modules complete in this genome
  De novo purine biosynthesis, PRPP + glutamine => IMP (M00048)
  Adenine ribonucleotide biosynthesis, IMP => ADP,ATP (M00049)
  Purine degradation, xanthine => urea (M00546)
